Amino acid metabolism > degradation > gamma-aminobutyrate (GABA) > gamma-aminobutyric acid pyruvate transaminase
Lupinus albus, MapMan bin assignment (PLAZA 5.0)

Identifier: 4.2.2.1
Parent bin: Amino acid metabolism > degradation > gamma-aminobutyrate (GABA)

Genes assigned to this bin (4):
- Lalb_Chr01g0001161
- Lalb_Chr19g0139611
- Lalb_Chr19g0139631
- Lalb_Chr19g0139641
